A KEGG organism pathway
Organism: Nitrosomonas eutropha (Prokaryotes > Bacteria > Betaproteobacteria > Nitrosomonas)
The steps and any description are KEGG's general ones. This genome's genes are matched to them by orthology.

## Reaction sequence 1 (genes listed for only part of it)
1. Tetrahydrofolate <=> 5,10-Methylenetetrahydrofolate. 5,10-Methylenetetrahydrofolate + Glycine + H2O <=> Tetrahydrofolate + L-Serine (R00945, EC 2.1.2.1). Catalysed by glycine hydroxymethyltransferase: Neut_1552.
2. 5,10-Methylenetetrahydrofolate <=> 5,10-Methenyltetrahydrofolate. 5,10-Methylenetetrahydrofolate + NADP+ <=> 5,10-Methenyltetrahydrofolate + NADPH (R01220, EC 1.5.1.5). Catalysed by methylenetetrahydrofolate dehydrogenase (NADP+) / methenyltetrahydrofolate cyclohydrolase: Neut_1607.
3. 5,10-Methenyltetrahydrofolate <=> 10-Formyltetrahydrofolate. 5,10-Methenyltetrahydrofolate + H2O <=> 10-Formyltetrahydrofolate + H+ (R01655, EC 3.5.4.9). Catalysed by methylenetetrahydrofolate dehydrogenase (NADP+) / methenyltetrahydrofolate cyclohydrolase: Neut_1607.
4. 10-Formyltetrahydrofolate <=> Tetrahydrofolate. Reaction R00943. No gene is listed for this step.

## Reaction sequence 2 (genes listed for only part of it)
1. L-Methionine => S-Adenosyl-L-methionine. Orthophosphate + Diphosphate + S-Adenosyl-L-methionine <=> ATP + L-Methionine + H2O (R00177, EC 2.5.1.6). Catalysed by S-adenosylmethionine synthetase: Neut_1893.
2. S-Adenosyl-L-methionine => S-Adenosyl-L-homocysteine. S-Adenosyl-L-methionine + DNA cytosine <=> S-Adenosyl-L-homocysteine + 5-Methylcytosine in DNA (R04858, EC 2.1.1.37). Catalysed by DNA (cytosine-5)-methyltransferase 1: Neut_0115.
3. S-Adenosyl-L-homocysteine => L-Homocysteine. S-Adenosyl-L-homocysteine + H2O <=> Adenosine + L-Homocysteine (R00192, EC 3.13.2.1). Catalysed by adenosylhomocysteinase: Neut_1892.
4. L-Serine + L-Homocysteine => L-Cystathionine. Reaction R01290. No gene is listed for this step.

## Further reactions
* 5-Methyltetrahydrofolate <=> Tetrahydrofolate. 5-Methyltetrahydrofolate + L-Homocysteine <=> Tetrahydrofolate + L-Methionine (R00946, EC 2.1.1.13). Catalysed by 5-methyltetrahydrofolate--homocysteine methyltransferase: Neut_0500.
* Tetrahydrofolate <=> 5,10-Methylenetetrahydrofolate. [Protein]-S8-aminomethyldihydrolipoyllysine + Tetrahydrofolate <=> Dihydrolipoylprotein + 5,10-Methylenetetrahydrofolate + Ammonia (R04125, EC 2.1.2.10). Catalysed by glycine cleavage system T protein (aminomethyltransferase): Neut_1955.
* 5,10-Methylenetetrahydrofolate <=> Dihydrofolate. dUMP + 5,10-Methylenetetrahydrofolate <=> Dihydrofolate + dTMP (R02101, EC 2.1.1.45). Catalysed by thymidylate synthase: Neut_1021.
* Dihydrofolate <=> Tetrahydrofolate. Tetrahydrofolate + NAD+ <=> Dihydrofolate + NADH + H+ (R00936, EC 1.5.1.3). Catalysed by dihydrofolate reductase: Neut_1020.
* Dihydrofolate <=> Tetrahydrofolate. Tetrahydrofolate + NADP+ <=> Dihydrofolate + NADPH + H+ (R00939, EC 1.5.1.3). Catalysed by dihydrofolate reductase: Neut_1020.
* 5,10-Methylenetetrahydrofolate => 5-Methyltetrahydrofolate. 5-Methyltetrahydrofolate + NAD+ <=> 5,10-Methylenetetrahydrofolate + NADH + H+ (R07168, EC 1.5.1.54). Catalysed by methylenetetrahydrofolate reductase (NADH): Neut_1891.
* 5,10-Methenyltetrahydrofolate => Folinic acid. Folinic acid <=> 5,10-Methenyltetrahydrofolate + H2O (R02300, EC 2.1.2.10). Catalysed by glycine cleavage system T protein (aminomethyltransferase): Neut_1955.
* Folinic acid => 5,10-Methenyltetrahydrofolate. ATP + Folinic acid + H+ <=> ADP + Orthophosphate + 5,10-Methenyltetrahydrofolate (R02301, EC 6.3.3.2). Catalysed by 5-formyltetrahydrofolate cyclo-ligase: Neut_2308.
* 5,10-Methenyltetrahydrofolate => Tetrahydrofolate. 5'-Phosphoribosylglycinamide + 5,10-Methenyltetrahydrofolate + H2O <=> 5'-Phosphoribosyl-N-formylglycinamide + Tetrahydrofolate (R04326, EC 2.1.2.2). Catalysed by phosphoribosylglycinamide formyltransferase 1: Neut_2278.
* 10-Formyltetrahydrofolate <=> Tetrahydrofolate. 10-Formyltetrahydrofolate + 5'-Phosphoribosylglycinamide <=> Tetrahydrofolate + 5'-Phosphoribosyl-N-formylglycinamide (R04325, EC 2.1.2.2). Catalysed by phosphoribosylglycinamide formyltransferase 1: Neut_2278.
* 10-Formyltetrahydrofolate <=> Tetrahydrofolate. 10-Formyltetrahydrofolate + 1-(5'-Phosphoribosyl)-5-amino-4-imidazolecarboxamide <=> Tetrahydrofolate + 1-(5'-Phosphoribosyl)-5-formamido-4-imidazolecarboxamide (R04560, EC 2.1.2.3). Catalysed by phosphoribosylaminoimidazolecarboxamide formyltransferase / IMP cyclohydrolase: Neut_1210.
* Folate => Tetrahydrofolate. Tetrahydrofolate + 2 NAD+ <=> Folate + 2 NADH + 2 H+ (R00937, EC 1.5.1.3). Catalysed by dihydrofolate reductase: Neut_1020.
* Folate => Tetrahydrofolate. Tetrahydrofolate + 2 NADP+ <=> Folate + 2 NADPH + 2 H+ (R00940, EC 1.5.1.3). Catalysed by dihydrofolate reductase: Neut_1020.
* Folate <=> Dihydrofolate. Dihydrofolate + NAD+ <=> Folate + NADH + H+ (R02235, EC 1.5.1.3). Catalysed by dihydrofolate reductase: Neut_1020.
* Folate <=> Dihydrofolate. Dihydrofolate + NADP+ <=> Folate + NADPH + H+ (R02236, EC 1.5.1.3). Catalysed by dihydrofolate reductase: Neut_1020.

## Other genes on the map
* Neut_1632: pyridine nucleotide-disulfide oxidoreductase dimerization region [K00382; EC 1.8.1.4]
* Neut_1773: dihydrolipoamide dehydrogenase [K00382; EC 1.8.1.4]
* Neut_1952: glycine dehydrogenase (decarboxylating) beta subunit [K00283; EC 1.4.4.2]
* Neut_1953: glycine dehydrogenase (decarboxylating) alpha subunit [K00282; EC 1.4.4.2]
* Neut_1954: glycine cleavage system H protein [K02437]
* Neut_2103: dihydrolipoamide dehydrogenase [K00382; EC 1.8.1.4]

## Compounds on the reference map, across all species
ATP; S-Adenosyl-L-methionine; S-Adenosyl-L-homocysteine; Glycine; L-Serine; L-Methionine; L-Cysteine; Tetrahydrofolate; Choline; 5,10-Methylenetetrahydrofolate; L-Homocysteine; Adenosine; Sarcosine; 10-Formyltetrahydrofolate; dTMP; dUMP; Dihydrofolate; 5-Methyltetrahydrofolate; 5,10-Methenyltetrahydrofolate; Folate; Betaine aldehyde; 5-Formiminotetrahydrofolate; Betaine; N,N-Dimethylglycine; L-Cystathionine; Folinic acid

This pathway is One carbon pool by folate - Nitrosomonas eutropha.
KEGG pathway net00670
Class: Metabolism > Metabolism of cofactors and vitamins

## Modules complete in this genome
* Tetrahydrofolate biosynthesis, GTP => THF (M00126)
* Glycine cleavage system (M00621)

## Related pathways
* Glycine, serine and threonine metabolism; Cysteine and methionine metabolism; Folate biosynthesis
